# Carbapenem biosynthesis - Corynebacterium stationis
KEGG pathway csta00332
Organism: Corynebacterium stationis (Prokaryotes > Bacteria > Actinomycetota > Corynebacterium)
Genes are placed on KEGG's reference pathway by orthology. The organism may not use every step.
Class: Metabolism > Biosynthesis of other secondary metabolites

[Reactions]
  L-Glutamate => L-Glutamyl 5-phosphate. ATP + L-Glutamate <=> ADP + L-Glutamyl 5-phosphate (R00239, EC 2.7.2.11). Catalysed by glutamate 5-kinase: CSTAT_10190.
  L-Glutamyl 5-phosphate => L-Glutamate 5-semialdehyde. L-Glutamate 5-semialdehyde + Orthophosphate + NADP+ <=> L-Glutamyl 5-phosphate + NADPH + H+ (R03313, EC 1.2.1.41). Catalysed by glutamate-5-semialdehyde dehydrogenase: CSTAT_10170.
